Fatty Acid Metabolism in Vibrio aerogenes CECT 7868
Subsystem of EMBL GEMs Vibrio aerogenes CECT 7868, a genome-scale metabolic model of Vibrio aerogenes CECT 7868. It holds 3 reactions.
The model file names no subsystems; reactions are grouped by the subsystem or pathway that their identifiers have in BiGG, VMH, KEGG or MetaCyc, so a group may be only a fragment of its pathway.

reaction | equation | compartment | EC | gene rule | PMID
PLCD | H2O + Phosphatidyl 1D myo inositol -> 1,2-Diacyl-sn-glycerol (dihexadecanoyl, n-C16:0) + H+ + 1D-myo-Inositol 1-phosphate | cytosol | - | - | -
PLIPA1E160 | H2O + Phosphatidylethanolamine (dihexadecanoyl, n-C16:0) -> 2-Acyl-sn-glycero-3-phosphoethanolamine (n-C16:0) + H+ + Hexadecanoate (n-C16:0) | cytosol | 3.1.1.32 | - | -
PLIPA1E180 | H2O + Phosphatidylethanolamine (dioctadecanoyl, n-C18:0) -> 2-Acyl-sn-glycero-3-phosphoethanolamine (n-C18:0) + H+ + Octadecanoate (n-C18:0) | cytosol | 3.1.1.32 | - | -